Cell wall organisation > sporopollenin > biosynthesis > hydroxyalkyl alpha-pyrone synthase
Secale cereale, MapMan bin assignment (PLAZA 5.0)

Identifier: 21.8.1.5
Parent bin: Cell wall organisation > sporopollenin > biosynthesis

Genes assigned to this bin (2):
- GWHGASIY001894
- GWHGASIY043148
